Organism: Massilia arenae. Proteins placed by automatic annotation (unreviewed entries).

Sub-pathway: 3-deoxy-D-manno-octulosonate from D-ribulose 5-phosphate
Step 2 of 3: 3-deoxy-8-phosphooctulonate synthase (EC 2.5.1.55). Genes: kdsA (FVD38_22685, A0A5C7FMW1)
  D-arabinose 5-phosphate + phosphoenolpyruvate + H2O = 3-deoxy-alpha-D-manno-2-octulosonate-8-phosphate + phosphate [RHEA:14053]

Pathway: 3-deoxy-D-manno-octulosonate biosynthesis (carbohydrate biosynthesis) in Massilia arenae.
